Pathway: Sulfur relay system - Horticoccus luteus
KEGG pathway ole04122
Organism: Horticoccus luteus (Prokaryotes > Bacteria > Verrucomicrobiota > Horticoccus)
The steps and any description are KEGG's general ones. This genome's genes are matched to them by orthology.
Class: Genetic Information Processing > Folding, sorting and degradation

Ubiquitin and ubiquitin-like proteins (Ubls) are signalling messengers that control many cellular functions, such as cell proliferation, apoptosis, and DNA repair. It is suggested that Ub-protein modification evolved from prokaryotic sulfurtransfer systems. Molybdenum cofactor (Moco) and thiamin are sulfur-containing cofactors whose biosynthesis includes a key sulfur transfer step that uses unique sulfur carrier proteins, MoaD and ThiS. Ubiquitin, MoaD, and ThiS are all structurally related proteins whose C-termini are activated through adenylation by homologous E1-like enzymes. s2T biosynthesis may share similar chemistry with Moco and thiamin synthesis. In Saccharomyces cerevisiae, Urm1 and Uba4 function as part of a ubl protein conjugation system, though they have sequence homology to bacterial sulfur-transfer enzymes and the ability to function in sulfur transfer.

Interactions and regulation (reference wiring, genes placed by orthology):
- K0B96_00325 [moaD] binds moeB.
- K0B96_00325 [moaD] activates K0B96_00320 [MOCS2B].

Genes:
- K0B96_02890: sulfurtransferase [K01011; EC 2.8.1.1, 2.8.1.2]
- mnmA (K0B96_12205): tRNA 2-thiouridine(34) synthase MnmA [K00566; EC 2.8.1.13]
- K0B96_00320: molybdenum cofactor biosynthesis protein MoaE [K03635; EC 2.8.1.12]
- moaA (K0B96_00400): GTP 3',8-cyclase MoaA [K03639; EC 4.1.99.22]
- K0B96_00325: MoaD/ThiS family protein [K03636]
- moeB (K0B96_07225): molybdopterin-synthase adenylyltransferase MoeB [K21147; EC 2.7.7.80, 2.7.7.-, 2.8.1.11, 2.8.1.-]
- moaC (K0B96_00330): cyclic pyranopterin monophosphate synthase MoaC [K03637; EC 4.6.1.17]
- mog (K0B96_04900): molybdopterin adenylyltransferase [K03831; EC 2.7.7.75]
